Organism: Homo sapiens

Components:
1. KHNYN (Protein KHNYN, UniProt O15037)
2. TKT (Transketolase, UniProt P29401)

hu.MAP: huMAP3_03651.1
Evidence: machine learning method evidence used in automatic assertion (ECO:0008004)

Complex: Predicted complex KHNYN-TKT
Complex Portal accession: CPX-25566